Acetyl-CoA biosynthesis in Halomonas korlensis

Class: Metabolic intermediate biosynthesis. Proteins placed by automatic annotation (unreviewed entries).

Sub-pathway: acetyl-CoA from acetate
Step 1 of 2: acetate kinase (EC 2.7.2.1). Genes: ackA (SAMN04487955_103315, A0A1I7GXA2)
  acetate + ATP = acetyl phosphate + ADP [RHEA:11352]
